A KEGG organism pathway
Organism: Klebsiella aerogenes KCTC 2190 (Prokaryotes > Bacteria > Enterobacteria > Klebsiella)
Genes are placed on KEGG's reference pathway by orthology. The organism may not use every step.

## Interactions and regulation (reference wiring, genes placed by orthology)
EAE_00855 [glrK] activates EAE_00845 [glrR] by phosphorylation.
EAE_03545 [qseB] induces expression of EAE_15505 [flhD] and EAE_15510 [flhC].
EAE_01475 [luxS] is linked to R-THMF (relation type not given).
R-THMF is linked to EAE_03955 [lsrR] (relation type not given).
EAE_03955 [lsrR] represses expression of EAE_03950 [lsrA], EAE_03935 [lsrB], EAE_03945 [lsrC], EAE_03940 [lsrD], EAE_03930 [lsrF], EAE_03925 [lsrG], EAE_03960 [lsrK] and EAE_03955 [lsrR].
EAE_05075 [crp] induces expression of EAE_08445 [zur].

## Genes
EAE_01475: S-ribosylhomocysteinase [K07173; EC 4.4.1.21]
hfq (EAE_09315): RNA-binding protein Hfq [K03666]
EAE_21415: anthranilate synthase component I [K01657; EC 4.1.3.27]
EAE_01065: phospho-2-dehydro-3-deoxyheptonate aldolase [K01626; EC 2.5.1.54]
EAE_14275: phospho-2-dehydro-3-deoxyheptonate aldolase [K01626; EC 2.5.1.54]
EAE_17065: phospho-2-dehydro-3-deoxyheptonate aldolase [K01626; EC 2.5.1.54]
EAE_03545: DNA-binding transcriptional regulator QseB [K07666]
EAE_00855: putative 2-component sensor protein [K07711; EC 2.7.13.3]
EAE_00845: response regulator GlrR [K07715]
EAE_15505: transcriptional activator FlhD [K02403]
EAE_15510: transcriptional activator FlhC [K02402]
EAE_14065: two component transcriptional regulator, winged helix family protein [K07667]
EAE_23035: DNA-binding transcriptional activator SdiA [K07782]
EAE_03935: autoinducer 2-binding protein lsrB [K10555]
EAE_03945: autoinducer 2 ABC transporter permease LsrC [K10556]
EAE_03940: putative transport system permease component [K10557]
EAE_03950: autoinducer 2 ABC transporter ATP-binding protein LsrA [K10558]
EAE_03960: autoinducer-2 (AI-2) kinase [K11216; EC 2.7.1.189]
EAE_03955: transcriptional regulator LsrR [K11531]
EAE_03930: autoinducer 2 aldolase [K08321; EC 2.3.1.245]
EAE_03925: autoinducer-2 (AI-2) modifying protein LsrG [K11530; EC 5.3.1.32]
EAE_20150: extracellular solute-binding protein family 1 [K02055]
EAE_20135: spermidine/putrescine ABC transporter membrane protein [K02053]
EAE_20140: putative ABC transporter permease protein [K02054]
EAE_20145: ABC transporter [K02052]
EAE_05500: leucine ABC transporter subunit substrate-binding protein LivK [K01999]
EAE_05515: leucine ABC transporter subunit substrate-binding protein LivK [K01999]
EAE_19820: extracellular ligand-binding receptor [K01999]
EAE_05495: branched-chain amino acid transporter permease subunit LivH [K01997]
EAE_19815: high-affinity branched-chain amino acid ABC transporter membrane protein [K01997]
livM (EAE_05490): leucine/isoleucine/valine transporter permease subunit [K01998]
EAE_19810: hydrophobic amino acid ABC transporter, permease protein [K01998]
livG (EAE_05485): leucine/isoleucine/valine transporter ATP-binding subunit [K01995]
EAE_19805: hydrophobic amino acid ABC transporter, ATP-binding protein [K01995]
livF (EAE_05480): leucine/isoleucine/valine transporter ATP-binding subunit [K01996]
EAE_19800: High-affinity branched-chain amino acid ABC transporter, ATPase component [K01996]
rcsA (EAE_23070): colanic acid capsular biosynthesis activation protein A [K07781]
EAE_22550: long-chain-fatty-acid--CoA ligase [K01897; EC 6.2.1.3]
EAE_05075: DNA-binding transcriptional dual regulator Crp [K10914]
EAE_08445: zinc uptake transcriptional repressor [K09823]
ribA (EAE_21325): GTP cyclohydrolase II [K01497; EC 3.5.4.25]
ribD (EAE_12540): bifunctional diaminohydroxyphosphoribosylaminopyrimidine deaminase/5-amino-6-(5-phosphoribosylamino)uracil reductase [K11752; EC 3.5.4.26, 1.1.1.193]
EAE_19595: hypothetical protein [K09936]
EAE_19600: hypothetical protein [K09936]
EAE_20085: putative transport protein [K09936]
EAE_06715: RND efflux system, outer membrane lipoprotein, NodT family [K18139]
EAE_20430: RND efflux system, outer membrane lipoprotein, NodT family [K18139]
EAE_15450: putative extracellular solute-binding protein [K15580]
EAE_16905: oligopeptide ABC transporter substrate-binding protein OppA [K15580]
EAE_20830: putative transport periplasmic protein [K15580]
oppB (EAE_16910): oligopeptide transporter permease [K15581]
EAE_16915: oligopeptide ABC transporter permease OppC [K15582]
oppD (EAE_16920): oligopeptide transporter ATP-binding component [K15583]
EAE_16925: oligopeptide ABC transporter ATP-binding protein OppF [K10823]
EAE_01315: YddS [K02035]
EAE_17590: oligopeptide ABC transport system oligopeptide-binding component [K02035]
EAE_19765: nickel ABC transporter periplasmic substrate-binding protein [K02035]
EAE_01320: YddR [K02033]
EAE_17585: peptide ABC transporter, permease protein [K02033]
EAE_19770: peptide ABC transporter membrane protein [K02033]
EAE_01325: D-ala-D-ala transporter subunit [K02034]
EAE_17580: peptide ABC transporter, permease protein [K02034]
EAE_19775: binding-protein-dependent transporters inner membrane component [K02034]
EAE_01330: YddP [K02031]
EAE_17575: peptide ABC transporter, ATP-binding protein [K02031]
EAE_19780: ABC-type transporter ATP-binding component [K02031]
EAE_20655: ABC transporter [K02031]
EAE_01335: YddO [K02032]
EAE_17570: peptide ABC transporter, ATP-binding protein [K02032]
EAE_07055: membrane protein insertase [K03217]
secE (EAE_08095): preprotein translocase subunit SecE [K03073]
secG (EAE_04310): preprotein translocase subunit SecG [K03075]
secY (EAE_04855): preprotein translocase subunit SecY [K03076]
yajC (EAE_12500): preprotein translocase subunit YajC [K03210]
EAE_11300: preprotein translocase subunit SecA [K03070; EC 7.4.2.8]
EAE_05535: signal recognition particle-docking protein FtsY [K03110]
EAE_06255: preprotein translocase subunit SecB [K03071]
EAE_01115: signal recognition particle protein [K03106; EC 3.6.5.4]

This pathway is Quorum sensing - Klebsiella aerogenes KCTC 2190.
KEGG pathway eae02024
Class: Cellular Processes > Cellular community - prokaryotes

Quorum sensing (QS) is a regulatory system that allows bacteria to share information about cell density and adjust gene expression accordingly. All QS bacteria produce and release chemical signal molecules called autoinducers (AIs) that increase in concentration as a function of cell density. The most commonly studied AIs belong to one of the following three categories: acylated homoserine lactones, also referred to as AI-1, used by Gram-negative bacteria; peptide signals, used by Gram-positive bacteria; and AI-2, used by both Gram-negative and Gram-positive bacteria. QS can be divided into at least 4 steps: production of AIs by the bacterial cell; release of AIs, either actively or passively, into the surrounding environment; recognition of AIs by specific receptors; and leading to changes in gene regulation once they exceed a threshold concentration. The processes controlled by QS include virulence, competence, conjugation, antibiotic production, motility, sporulation, and biofilm formation.
